One subsystem of AGORA2 Bacillus thuringiensis HD571, a genome-scale metabolic model of Bacillus thuringiensis HD571, version 2.01: 10 reactions and 13 genes.

1. acyl-carrier protein synthase, EC 2.7.8.7
   apoprotein + Coenzyme A => acyl carrier protein + proton + adenosine 3,5-bismonophosphate(4-)  (cytosol)
   Genes: Bacillus_thuringiensis_HD571__.RAST.CDS.3414
   MetaNetX MNXR81542

2. 3-methyl-2-oxobutanoate hydroxymethyltransferase, EC 2.1.2.11
   3-methyl-2-oxobutanoate + Water + 5,10-Methylenetetrahydrofolate => 2-Dehydropantoate + 5,6,7,8-Tetrahydrofolate  (cytosol)
   Genes: Bacillus_thuringiensis_HD571__.RAST.CDS.4675
   MetaNetX MNXR3626

3. 2 dehydropantoate 2 reductase, EC 1.1.1.169
   2-Dehydropantoate + proton + Nicotinamide adenine dinucleotide phosphate - reduced <=> Nicotinamide adenine dinucleotide phosphate + (R)-Pantoate  (cytosol)
   Genes: (Bacillus_thuringiensis_HD571__.RAST.CDS.4536 or Bacillus_thuringiensis_HD571__.RAST.CDS.4926) or (Bacillus_thuringiensis_HD571__.RAST.CDS.1585 or Bacillus_thuringiensis_HD571__.RAST.CDS.4961)
   MetaNetX MNXR1788

4. pantothenate synthase, EC 6.3.2.1
   beta-alanine + ATP + (R)-Pantoate => AMP + proton + (R)-Pantothenate + Diphosphate  (cytosol)
   Genes: Bacillus_thuringiensis_HD571__.RAST.CDS.4676
   MetaNetX MNXR4088

5. Pantothenate Kinase, EC 2.7.1.33
   ATP + (R)-Pantothenate => D-4-Phosphopantothenate + ADP + proton  (cytosol)
   Genes: Bacillus_thuringiensis_HD571__.RAST.CDS.3231 or Bacillus_thuringiensis_HD571__.RAST.CDS.557
   Rhea 16376; KEGG R03018; MetaNetX MNXR103050

6. Phosphopantothenate-Cysteine Ligase, EC 6.3.2.-, 6.3.2.5
   D-4-Phosphopantothenate + ATP + L-cysteine => N-((R)-4-Phosphopantothenoyl)-L-cysteine + AMP + proton + Diphosphate  (cytosol)
   Genes: Bacillus_thuringiensis_HD571__.RAST.CDS.580 or Bacillus_thuringiensis_HD571__.RAST.CDS.1531
   Rhea 25159; KEGG R04230; MetaNetX MNXR103120

7. Phosphopantothenoylcysteine Decarboxylase, EC 4.1.1.36
   N-((R)-4-Phosphopantothenoyl)-L-cysteine + proton => Carbon dioxide + Pantetheine 4-phosphate  (cytosol)
   Genes: Bacillus_thuringiensis_HD571__.RAST.CDS.1531 and (Bacillus_thuringiensis_HD571__.RAST.CDS.1531 or Bacillus_thuringiensis_HD571__.RAST.CDS.580)
   Rhea 16796; KEGG R03269; MetaNetX MNXR103098

8. Phosphopantetheine Adenylyltransferase (Ec 2.7.7.3)
   ATP + proton + Pantetheine 4-phosphate => Dephospho-CoA + Diphosphate  (cytosol)
   Genes: Bacillus_thuringiensis_HD571__.RAST.CDS.1594
   MetaNetX MNXR4514

9. Dephospho Coenzyme A Kinase, EC 2.7.1.24
   ATP + Dephospho-CoA => ADP + Coenzyme A + proton  (cytosol)
   Genes: Bacillus_thuringiensis_HD571__.RAST.CDS.2264
   Rhea 18248; KEGG R00130; MetaNetX MNXR97762

10. (R)-4-Phosphopantothenate:L-Cysteine Ligase Ec:6.3.2.5
   D-4-Phosphopantothenate + CTP + L-cysteine => N-((R)-4-Phosphopantothenoyl)-L-cysteine + CMP + proton + Diphosphate  (cytosol)
   Genes: Bacillus_thuringiensis_HD571__.RAST.CDS.580 or Bacillus_thuringiensis_HD571__.RAST.CDS.1531
   MetaNetX MNXR4400

Subsystem: CoA synthesis